# D-Amino acid metabolism - Staphylococcus pseudintermedius HKU10-03
KEGG pathway ssd00470
Organism: Staphylococcus pseudintermedius HKU10-03 (Prokaryotes > Bacteria > Bacilli > Staphylococcus)
Projected from a reference pathway through KEGG orthologs, so not all of it need apply to this organism.
Class: Metabolism > Metabolism of other amino acids

## Staphylopine biosynthesis, L-histidine => staphylopine (module M00949, complete in this genome)
(1) L-Histidine <=> D-Histidine (R12313, EC 5.1.1.24). Catalysed by histidine racemase: SPSINT_0076.
(2) D-Histidine => (2S)-2-Amino-4-{[(1R)-1-carboxy-2-(1H-imidazol-4-yl)ethyl]amino}butanoate. S-Adenosyl-L-methionine + D-Histidine <=> (2S)-2-Amino-4-{[(1R)-1-carboxy-2-(1H-imidazol-4-yl)ethyl]amino}butanoate + 5'-Methylthioadenosine (R12341, EC 2.5.1.152). Catalysed by histidine 2-aminobutanoyltransferase: SPSINT_0077.
(3) (2S)-2-Amino-4-{[(1R)-1-carboxy-2-(1H-imidazol-4-yl)ethyl]amino}butanoate => Staphylopine. Staphylopine + NADP+ + H2O <=> (2S)-2-Amino-4-{[(1R)-1-carboxy-2-(1H-imidazol-4-yl)ethyl]amino}butanoate + Pyruvate + NADPH + H+ (R12237, EC 1.5.1.52). Catalysed by staphylopine/pseudopaline/yersinopine dehydrogenase: SPSINT_0078.

## Further reactions
- D-Ornithine <=> 5-Amino-2-oxopentanoic acid. D-Ornithine + 2-Oxo acid <=> 5-Amino-2-oxopentanoic acid + D-Amino acid (R02459, EC 2.6.1.21). Catalysed by D-alanine transaminase: SPSINT_1517.
- D-Arginine <=> 5-Guanidino-2-oxopentanoate. D-Arginine + 2-Oxo acid <=> 5-Guanidino-2-oxopentanoate + D-Amino acid (R02924, EC 2.6.1.21). Catalysed by D-alanine transaminase: SPSINT_1517.
- L-Alanine <=> D-Alanine (R00401, EC 5.1.1.1). Catalysed by alanine racemase: SPSINT_1109, SPSINT_1736.
- D-Alanine <=> Pyruvate. D-Alanine + 2-Oxoglutarate <=> Pyruvate + D-Glutamate (R01148, EC 2.6.1.21). Catalysed by D-alanine transaminase: SPSINT_1517.
- D-Alanine => D-Alanyl-D-alanine. ATP + 2 D-Alanine <=> ADP + Orthophosphate + D-Alanyl-D-alanine (R01150, EC 6.3.2.4). Catalysed by D-alanine-D-alanine ligase: SPSINT_1743.
- D-Alanine <=> Pyruvate. D-Amino acid + Pyruvate <=> 2-Oxo acid + D-Alanine (R01344, EC 2.6.1.21). Catalysed by D-alanine transaminase: SPSINT_1517.
- D-Alanine => O-D-Alanyl-poly(ribitol phosphate). ATP + D-Alanine + Poly(ribitol phosphate) <=> AMP + Diphosphate + O-D-Alanyl-poly(ribitol phosphate) (R02718, EC 6.1.1.13). Catalysed by D-alanine--poly(phosphoribitol) ligase subunit 1: SPSINT_0724; D-alanine--poly(phosphoribitol) ligase subunit 2: SPSINT_0722.
- D-Glutamine => D-Glutamate. D-Glutamine + H2O <=> D-Glutamate + Ammonia (R01579, EC 3.5.1.2). Catalysed by phosphoribosylformylglycinamidine synthase subunit PurQ / glutaminase: SPSINT_0775.
- D-Glutamate => UDP-N-acetylmuramoyl-L-alanyl-D-glutamate. ATP + UDP-N-acetylmuramoyl-L-alanine + D-Glutamate <=> ADP + Orthophosphate + UDP-N-acetylmuramoyl-L-alanyl-D-glutamate (R02783, EC 6.3.2.9). Catalysed by UDP-N-acetylmuramoylalanine--D-glutamate ligase: SPSINT_0882.
- L-Glutamate <=> D-Glutamate (R00260, EC 5.1.1.3). Catalysed by glutamate racemase: SPSINT_0851.
- L-Ornithine <=> D-Ornithine (R00672, EC 5.1.1.12). Catalysed by ornithine racemase: SPSINT_1840.
- D-Phenylalanine <=> Phenylpyruvate. D-Phenylalanine + 2-Oxoglutarate <=> Phenylpyruvate + D-Glutamate (R01582, EC 2.6.1.21). Catalysed by D-alanine transaminase: SPSINT_1517.
- meso-2,6-Diaminoheptanedioate => L-Lysine. meso-2,6-Diaminoheptanedioate <=> L-Lysine + CO2 (R00451, EC 4.1.1.20). Catalysed by diaminopimelate decarboxylase: SPSINT_1110.
- D-Lysine => 6-Amino-2-oxohexanoate. D-Lysine + 2-Oxo acid <=> 6-Amino-2-oxohexanoate + D-Amino acid (R02851, EC 2.6.1.21). Catalysed by D-alanine transaminase: SPSINT_1517.
- Pseudopaline + NADP+ + H2O <=> N-[(3S)-3-Amino-3-carboxypropyl]-L-histidine + 2-Oxoglutarate + NADPH + H+ (R13703). Catalysed by staphylopine/pseudopaline/yersinopine dehydrogenase: SPSINT_0078.

## Modules complete in this genome
- Staphylopine biosynthesis, L-histidine => staphylopine (M00949)
